MapMan bin: Nutrient uptake > sulfur assimilation > sulfate assimilation > adenosine phosphosulfate kinase (APK)
Species: Oryza sativa Kitaake
Database: MapMan bin assignment (PLAZA 5.0)
Identifier: 25.2.1.2
Parent bin: Nutrient uptake > sulfur assimilation > sulfate assimilation

Genes assigned to this bin (3):
- OsKitaake03g078500
- OsKitaake07g199600
- OsKitaake11g207600
